N(7)-methylguanine-tRNA biosynthesis in Capnocytophaga leadbetteri

Class: tRNA modification. Proteins placed by automatic annotation (unreviewed entries).

Member: tRNA (guanine(46)-N(7))-methyltransferase (EC 2.1.1.33). Genes: trmB (CGC53_06885, A0A250FDI3)
  guanosine(46) in tRNA + S-adenosyl-L-methionine = N(7)-methylguanosine(46) in tRNA + S-adenosyl-L-homocysteine [RHEA:42708]
